Vitamin B2 metabolism in Coprobacillus sp 8 2 54BFAA
Subsystem of AGORA2 Coprobacillus sp 8 2 54BFAA, a genome-scale metabolic model of Coprobacillus sp 8 2 54BFAA, version 2.01. It holds 4 reactions and 6 genes.

reaction | equation | compartment | EC | gene rule | PMID
FERO: Ferroxidase | 4 Fe2+ + 4 H+ + O2 => 4 Fe3+ + 2 H2O | cytosol | 1.16.3.1 | HMPREF0978_RS15105 | -
GTPDPK: GTP diphosphokinase | ATP + GTP => AMP + Guanosine 3-diphosphate 5-triphosphate + H+ | cytosol | 2.7.6.5 | HMPREF0978_RS07200 or (HMPREF0978_RS08555 or HMPREF0978_RS12935 or HMPREF0978_RS13660) | -
RBFK: Riboflavin Kinase | ATP + Riboflavin => ADP + FMN + H+ | cytosol | 2.7.1.26 | HMPREF0978_RS07135 and HMPREF0978_RS07135 | -
FMNAT: FMN Adenylyltransferase | ATP + FMN + H+ => FAD + Diphosphate | cytosol | 2.7.7.2 | HMPREF0978_RS07135 and HMPREF0978_RS07135 | -

Genes: HMPREF0978_RS15105, HMPREF0978_RS07135, HMPREF0978_RS07200, HMPREF0978_RS08555, HMPREF0978_RS12935, HMPREF0978_RS13660